Starch and sucrose metabolism - Urechidicola croceus
KEGG pathway lul00500
Organism: Urechidicola croceus (Prokaryotes > Bacteria > Bacteroidota > Urechidicola)
Projected from a reference pathway through KEGG orthologs, so not all of it need apply to this organism.
Only part of this genome's gene assignments is listed here.
Class: Metabolism > Carbohydrate metabolism

Reactions
  Amylose <=> Starch (R02110, EC 2.4.1.18). Catalysed by 1,4-alpha-glucan branching enzyme: LPB138_12310.
  D-Glucose 1-phosphate <=> D-Glucose 6-phosphate (R08639, EC 5.4.2.2). Catalysed by phosphoglucomutase: LPB138_00365.
  D-Glucose => D-Glucose 6-phosphate. ATP + D-Glucose <=> ADP + D-Glucose 6-phosphate (R00299, EC 2.7.1.2). Catalysed by glucokinase: LPB138_08385.
  D-Glucose 6-phosphate <=> D-Fructose 6-phosphate (R00771, EC 5.3.1.9). Catalysed by glucose-6-phosphate isomerase: LPB138_12040.
  Cellobiose => D-Glucose. Cellobiose + H2O <=> 2 D-Glucose (R00306, EC 3.2.1.21). Catalysed by beta-glucosidase: LPB138_01265, LPB138_03470; beta-glucosidase: LPB138_13830.
  Cellulose => Cellodextrin. Cellulose + H2O <=> Cellulose + Cellodextrin (R11307, EC 3.2.1.4). Catalysed by endoglucanase: LPB138_02890, LPB138_13260.
  Cellodextrin => Cellobiose + D-Glucose. Cellodextrin + (n-2) H2O <=> (n-2) D-Glucose + Cellobiose (R02887, EC 3.2.1.21). Catalysed by beta-glucosidase: LPB138_01265, LPB138_03470; beta-glucosidase: LPB138_13830.
  Cellodextrin <=> Cellobiose (R11308, EC 3.2.1.4). Catalysed by endoglucanase: LPB138_02890, LPB138_13260.
  Starch <=> Dextrin + Maltose (R02112, EC 3.2.1.1). Catalysed by alpha-amylase: LPB138_06330.
  Maltose => D-Glucose. Maltose + H2O <=> 2 D-Glucose (R00028, EC 3.2.1.20). Catalysed by alpha-glucosidase: LPB138_12305.
  Maltodextrin => Maltose. Maltodextrin + H2O <=> Maltose (R11262, EC 3.2.1.1). Catalysed by alpha-amylase: LPB138_06330.
  Sucrose => D-Glucose + D-Fructose. Sucrose + H2O <=> D-Fructose + D-Glucose (R00801, EC 3.2.1.20). Catalysed by alpha-glucosidase: LPB138_12305.
  beta-D-Glucoside => D-Glucose. beta-D-Glucoside + H2O <=> D-Glucose + ROH (R03527, EC 3.2.1.21). Catalysed by beta-glucosidase: LPB138_01265, LPB138_03470; beta-glucosidase: LPB138_13830.

Modules complete in this genome
  Glycogen biosynthesis, glucose-1P => glycogen/starch (M00854)
